EMBL GEMs Streptomyces thermolilacinus SPC6: Carbohydrates and related molecules
Organism: Streptomyces thermolilacinus SPC6
13 reactions and 8 genes.
The model file names no subsystems; reactions are grouped by the subsystem or pathway that their identifiers have in BiGG, VMH, KEGG or MetaCyc, so a group may be only a fragment of its pathway.

reaction | equation | compartment | EC | gene rule | PMID
Alpha amylase | Starch => Dextrin | extracellular space | 3.2.1.1 | WP_028964333.1 | -
Aldehyde dehydrogenase  propanal  NAD | H2O + NAD+ + Propanal => 2 H+ + NADH + Propionate (n-C3:0) | cytosol | - | WP_023586860.1 or WP_023587277.1 | -
Aldehyde dehydrogenase  aminoacetaldehyde  NAD | H2O + NAD+ + Aminoacetaldehyde => Glycine + H+ + NADH | cytosol | - | WP_023586860.1 or WP_023587277.1 | -
Aldehyde dehydrogenase  hexanal  NAD | H2O + NAD+ + Hexanal => 2 H+ + Hexanoate (n-C6:0) + NADH | cytosol | 1.2.1.3, 1.2.1.36, 1.2.1.48 | WP_023586860.1 or WP_023587277.1 | -
Arabinose reductase | L-Arabinose + H+ + NADPH <=> NADP+ + L Arabinitol | cytosol | 1.1.1.2, 1.1.1.21 | WP_023591314.1 | -
Beta glucosidase  cellobiose | H2O + Cellobiose => 2 D-Glucose | extracellular space | 3.2.1.21, 3.2.1.74 | WP_023589821.1 | -
Beta glucosidase  methyl alpha D glucoside | H2O + Alpha Methyl D glucoside => D-Glucose + Methanol | extracellular space | 3.2.1.21 | WP_023589821.1 | -
Beta glucosidase | H2O + Beta Methylglucoside => D-Glucose + Methanol | extracellular space | 3.2.1.21 | WP_023589821.1 | -
Glyoxalate carboligase | 2 Glyoxylate + H+ => CO2 + 2 Hydroxy 3 oxopropanoate | cytosol | 4.1.1.47 | - | -
2 hydroxy 3 oxopropionate reductase  NAD | (R)-Glycerate + NAD+ <=> H+ + NADH + 2 Hydroxy 3 oxopropanoate | cytosol | 1.1.1, 1.1.1.60 | WP_023587410.1 | -
Inositol catabolic reactions  lumped | ATP + 2-Inosose => ADP + Dihydroxyacetone phosphate + 2 H+ + Malonate semialdehyde | cytosol | - | - | -
Alpha N arabinofuranosidase | 3 H2O + Alpha L Arabinan => 3 L-Arabinose | extracellular space | - | WP_023591026.1 | -
Salicin 6 phosphate glucohydrolase | H2O + Salicin 6-phosphate => D-Glucose 6-phosphate + 2 Hydroxymethyl phenol | cytosol | 3.2.1.86 | WP_023589821.1 or WP_028964263.1 | -